Pathway: Glycosaminoglycan degradation - Fusarium graminearum
KEGG pathway fgr00531
Organism: Fusarium graminearum (Eukaryotes > Fungi > Ascomycetes > Sordariomycetes)
Genes are placed on KEGG's reference pathway by orthology. The organism may not use every step.
Class: Metabolism > Glycan biosynthesis and metabolism

## Keratan sulfate degradation (module M00079, partly present)
Step 1: Keratan sulfate => (Gal)2 (GlcNAc)2 (S)3. Reaction R07805. No gene is listed for this step.
Step 2: (Gal)2 (GlcNAc)2 (S)3 => (Gal)2 (GlcNAc)2 (S)2. Reaction R07806. No gene is listed for this step.
Step 3: (Gal)2 (GlcNAc)2 (S)2 => (Gal)1 (GlcNAc)2 (S)2. Reaction R07807. No gene is listed for this step.
Step 4: (Gal)1 (GlcNAc)2 (S)2 => (Gal)1 (GlcNAc)2 (S)1. G13073 + H2O <=> G13074 + Sulfate (R07808, EC 3.1.6.14). Catalysed by N-acetylglucosamine-6-sulfatase: FGSG_12251.
Step 5: (Gal)1 (GlcNAc)2 (S)1 => (Gal)1 (GlcNAc)1 (S)1. G13074 + H2O <=> G01391 + N-Acetyl-D-glucosamine (R07809, EC 3.2.1.52). Catalysed by hexosaminidase: FGSG_01283, FGSG_13883.
  Alternative to steps 4-5: (Gal)1 (GlcNAc)2 (S)2 => (Gal)1 (GlcNAc)1 (S)1. G13073 + H2O <=> G01391 + N-Acetyl-D-glucosamine 6-sulfate (R07810, EC 3.2.1.52). Catalysed by hexosaminidase: FGSG_01283, FGSG_13883.

## Further reactions
  (GlcA)2 (GlcN)1 (GlcNAc)1 (S)3 => (GlcA)2 (GlcN)1 (GlcNAc)1 (S)2. G13036 + H2O <=> G13037 + Sulfate (R07814, EC 3.10.1.1). Catalysed by N-sulfoglucosamine sulfohydrolase: FGSG_08040.
  (GlcA)2 (GlcNAc)1 (S)1 => (GlcA)1 (GlcNAc)1 (S)1. G13040 + H2O <=> G09660 + D-Glucuronate (R07818, EC 3.2.1.31). Catalysed by beta-glucuronidase: FGSG_07593.
  (GlcA)1 (GlcNAc)1 (S)1 => (GlcA)1 (GlcNAc)1. G09660 + H2O <=> G02632 + Sulfate (R07819, EC 3.1.6.14). Catalysed by N-acetylglucosamine-6-sulfatase: FGSG_12251.
  (GlcA)2 (GlcNAc)2 => (GlcA)1 (GlcNAc)2. G00526 + H2O <=> G00711 + D-Glucuronate (R10830, EC 3.2.1.31). Catalysed by beta-glucuronidase: FGSG_07593.
  (GlcA)1 (GlcNAc)2 <=> (GlcA)1 (GlcNAc)1. G00711 + H2O <=> G10008 + N-Acetyl-D-glucosamine (R10831, EC 3.2.1.52). Catalysed by beta-N-acetylhexosaminidase: FGSG_08395.

## Compounds on the reference map, across all species
Dermatan sulfate; Keratan sulfate; Chondroitin 4-sulfate; Heparan sulfate; (GlcA)2 (GlcNAc)2; (GlcA)1 (GlcNAc)2; DWA-2; (Gal)1 (GlcNAc)1 (S)1; (Gal)2 (GlcNAc)2 (S)3; (Gal)2 (GlcNAc)2 (S)2; (GlcA)1 (GlcNAc)1; (GlcA)1 (GlcNAc)1 (S)1; (GlcA)1 (GlcNAc)1; Hyaluronic acid; (GalNAc)2 (GlcA)1 (S)2; (GlcA)2 (GlcN)1 (GlcNAc)1 (LIdoA)1 (S)4; (GlcA)2 (GlcN)1 (GlcNAc)1 (LIdoA)1 (S)3; (GlcA)2 (GlcN)1 (GlcNAc)1 (S)3; (GlcA)2 (GlcN)1 (GlcNAc)1 (S)2; (GlcA)2 (GlcNAc)2 (S)2; (GlcA)2 (GlcNAc)1 (S)2; (GlcA)2 (GlcNAc)1 (S)1; (GalNAc)2 (GlcA)1 (LIdoA)1 (S)3; (GalNAc)2 (GlcA)1 (LIdoA)1 (S)2; (GalNAc)2 (GlcA)1 (S)1; (Gal)1 (GlcNAc)2 (S)2; (Gal)1 (GlcNAc)2 (S)1
